# C-type lectin receptor signaling pathway - Anomalospiza imberbis (cuckoo-finch)
KEGG pathway aib04625
Organism: Anomalospiza imberbis (cuckoo-finch) (Eukaryotes > Animals > Birds > Passeriformes)
Projected from a reference pathway through KEGG orthologs, so not all of it need apply to this organism.
Only part of this genome's gene assignments is listed here.
Class: Organismal Systems > Immune system

Interactions and regulation (reference wiring, genes placed by orthology)
KRAS group (KRAS, NRAS, MRAS, RRAS2) activates RAF1.
RAF1 activates RELA by phosphorylation.
RELA induces expression of IL12B/137473245 [IL12B] and 137463233 [IL1B].
SYK activates PLCG2.
SYK binds PTPN11.
SYK indirectly activates MAP3K14 by phosphorylation.
PLCG2 activates D-myo-Inositol 1,4,5-trisphosphate and Diacylglycerol.
D-myo-Inositol 1,4,5-trisphosphate activates ITPR1/ITPR2.
MAP3K14 activates CHUK by phosphorylation.
CHUK activates NFKB2 by phosphorylation.
Calcium cation activates CALM2/CALM1/137474931 [CALM].
CALM2/CALM1/137474931 [CALM] activates PPP3CC group (PPP3CC, PPP3CA, PPP3CB, PPP3R1).
PPP3CC group activates NFATC1/NFATC3 by dephosphorylation.
NFATC1/NFATC3 induces expression of IL10 and PTGS2.
SYK activates CARD9.
CARD9 binds BCL10.
PRKCD activates MAPK1.
PRKCD activates CARD9 by phosphorylation.
MAPK1 indirectly activates Hydrogen peroxide/Hydroxyl radical.
The complex of CARD9 + BCL10 activates the complex of IKBKG + CHUK/IKBKB, MAPK13 group (MAPK13, MAPK14, MAPK12, MAPK11), MAPK10/MAPK8/MAPK9 and MAPK1.
MAPK1 activates JUN by phosphorylation.
MAPK10/MAPK8/MAPK9 activates JUN by phosphorylation.
MAPK13 group activates JUN by phosphorylation.
The complex of IKBKG + CHUK/IKBKB phosphorylates NFKBIA.
NFKBIA dissociates from the complex of NFKB1 + RELA.
The complex of CARD9 + BCL10 activates the complex of IKBKG + CHUK/IKBKB, MAPK13 group, MAPK10/MAPK8/MAPK9 and MAPK1.
The complex of IKBKG + CHUK/IKBKB phosphorylates NFKBIA.
NFKBIA dissociates from the complex of NFKB1 + RELA.
IKBKG binds CHUK/IKBKB.
RELA binds NFKB1.
JUN induces expression of IL12B/137473245 [IL12B].
The complex of NFKB1 + RELA induces expression of 137463233 [IL1B], IL6, IL12B/137473245 [IL12B] and IL10.
ARHGEF12 activates KRAS group and RHOA.
RAF1 binds PLK3.
SRC activates RAF1 by phosphorylation.
The complex of NFKB1 + RELA induces expression of IL6, IL10 and IL12B/137473245 [IL12B].
The complex of NFKB1 + RELA induces expression of IL6 and 137463233 [IL1B].
Mycobacterial trehalose dimycolate activates 137466054 [CLEC4E].
D-Mannose activates 137466054 [CLEC4E].
The complex of CARD9 + BCL10 activates the complex of IKBKG + CHUK/IKBKB.
The complex of CARD9 + BCL10 indirectly activates PIK3CD group (PIK3CD, PIK3CA, PIK3CB, PIK3R2, PIK3R1, PIK3R3).
PIK3CD group indirectly activates AKT3/AKT1.
AKT3/AKT1 activates MDM2 by phosphorylation.
The complex of IKBKG + CHUK/IKBKB phosphorylates NFKBIA.
NFKBIA dissociates from the complex of NFKB1 + RELA.
NFKB1 induces expression of IL10.
NFKB1 represses expression of IL6 and IL12B/137473245 [IL12B].
MDM2 represses expression of IL12B/137473245 [IL12B].
The complex of CARD9 + BCL10 activates the complex of IKBKG + CHUK/IKBKB.
NFKB1 binds RELA.
The complex of NFKB1 + RELA induces expression of IL6, IL12B/137473245 [IL12B] and 137463233 [IL1B].

Genes
PIK3CD (137461767): phosphatidylinositol-4,5-bisphosphate 3-kinase catalytic subunit alpha/beta/delta [K00922; EC 2.7.1.153]
PIK3CA (137479776): phosphatidylinositol-4,5-bisphosphate 3-kinase catalytic subunit alpha/beta/delta [K00922; EC 2.7.1.153]
PIK3CB (137480242): phosphatidylinositol-4,5-bisphosphate 3-kinase catalytic subunit alpha/beta/delta [K00922; EC 2.7.1.153]
CALM2 (137471311): calmodulin [K02183]
137474931: calmodulin [K02183]
CALM1 (137475385): calmodulin [K02183]
NFKB1 (137472414): nuclear factor NF-kappa-B p105 subunit [K02580]
PIK3R2 (137463108): phosphoinositide-3-kinase regulatory subunit alpha/beta/delta [K02649]
PIK3R1 (137464681): phosphoinositide-3-kinase regulatory subunit alpha/beta/delta [K02649]
PIK3R3 (137478635): phosphoinositide-3-kinase regulatory subunit alpha/beta/delta [K02649]
PPP3CC (137463368): serine/threonine-protein phosphatase 2B catalytic subunit [K04348; EC 3.1.3.16]
PPP3CA (137472427): serine/threonine-protein phosphatase 2B catalytic subunit [K04348; EC 3.1.3.16]
PPP3CB (137477978): serine/threonine-protein phosphatase 2B catalytic subunit [K04348; EC 3.1.3.16]
RAF1 (137480463): RAF proto-oncogene serine/threonine-protein kinase [K04366; EC 2.7.11.1]
MAPK1 (137484742): mitogen-activated protein kinase 1/3 [K04371; EC 2.7.11.24]
MAPK10 (137472527): mitogen-activated protein kinase 8/9/10 (c-Jun N-terminal kinase) [K04440; EC 2.7.11.24]
MAPK8 (137478050): mitogen-activated protein kinase 8/9/10 (c-Jun N-terminal kinase) [K04440; EC 2.7.11.24]
MAPK9 (137483061): mitogen-activated protein kinase 8/9/10 (c-Jun N-terminal kinase) [K04440; EC 2.7.11.24]
MAPK13 (137462651): p38 MAP kinase [K04441; EC 2.7.11.24]
MAPK14 (137462653): p38 MAP kinase [K04441; EC 2.7.11.24]
MAPK12 (137473812): p38 MAP kinase [K04441; EC 2.7.11.24]
MAPK11 (137473814): p38 MAP kinase [K04441; EC 2.7.11.24]
MAPKAPK2 (137462812): mitogen-activated protein kinase-activated protein kinase 2 [K04443; EC 2.7.11.1]
NFATC1 (137479988): nuclear factor of activated T-cells, cytoplasmic 1 [K04446]
JUN (137478810): transcription factor AP-1 [K04448]
AKT3 (137471252): RAC serine/threonine-protein kinase [K04456; EC 2.7.11.1]
AKT1 (137475210): RAC serine/threonine-protein kinase [K04456; EC 2.7.11.1]
MAP3K14 (137486710): mitogen-activated protein kinase kinase kinase 14 [K04466; EC 2.7.11.25]
CHUK (137477781): inhibitor of nuclear factor kappa-B kinase subunit alpha [K04467; EC 2.7.11.10]
NFKB2 (137477999): nuclear factor of kappa light polypeptide gene enhancer in B-cells 2 [K04469]
RHOA (137480620): Ras homolog gene family, member A [K04513]
137463233: interleukin 1 beta [K04519]
NFKBIA (137475537): NF-kappa-B inhibitor alpha [K04734]
RELA (137467128): transcription factor p65 [K04735]
ITPR1 (137480892): inositol 1,4,5-triphosphate receptor type 1 [K04958]
ITPR2 (137474290): inositol 1,4,5-triphosphate receptor type 2 [K04959]
IL6 (137484853): interleukin 6 [K05405]
137473245: interleukin 12B [K05425]
IL12B (137482836): interleukin 12B [K05425]
IL10 (137462708): interleukin 10 [K05443]
SRC (137484023): tyrosine-protein kinase Src [K05704; EC 2.7.10.2]
SYK (137465424): spleen tyrosine kinase [K05855; EC 2.7.10.2]
PLCG2 (137481387): phosphatidylinositol phospholipase C, gamma-2 [K05859; EC 3.1.4.11]
PRKCD (137480546): novel protein kinase C delta type [K06068; EC 2.7.11.13]
PPP3R1 (137471797): serine/threonine-protein phosphatase 2B regulatory subunit [K06268]
MDM2 (137473987): E3 ubiquitin-protein ligase Mdm2 [K06643; EC 2.3.2.27]
IKBKB (137463396): inhibitor of nuclear factor kappa-B kinase subunit beta [K07209; EC 2.7.11.10]
IKBKG (137466514): inhibitor of nuclear factor kappa-B kinase subunit gamma [K07210]
PTPN11 (137484603): tyrosine-protein phosphatase non-receptor type 11 [K07293; EC 3.1.3.48]
BCL10 (137479447): B-cell CLL/lymphoma 10 [K07368]
ARHGEF12 (137462111): Rho guanine nucleotide exchange factor 12 [K07532]
KRAS (137474296): GTPase KRas [K07827]
NRAS (137462639): GTPase NRas [K07828]
RRAS2 (137476092): Ras-related protein R-Ras2 [K07830]
MRAS (137476963): Ras-related protein M-Ras [K07831]
137462132: ubiquitin carboxyl-terminal hydrolase CYLD [K08601; EC 3.4.19.12]
CYLD (137481162): ubiquitin carboxyl-terminal hydrolase CYLD [K08601; EC 3.4.19.12]
PLK3 (137478619): polo-like kinase 3 [K08862; EC 2.7.11.21]
137466054: C-type lectin domain family 4 member E [K10059]
STAT1 (137477379): signal transducer and activator of transcription 1 [K11220]
PTGS2 (137479175): prostaglandin-endoperoxide synthase 2 [K11987; EC 1.14.99.1]
CARD9 (137486090): caspase recruitment domain-containing protein 9 [K12794]
NFATC3 (137481212): nuclear factor of activated T-cells, cytoplasmic 3 [K17333]
